N(7)-methylguanine-tRNA biosynthesis in Roseivirga ehrenbergii

Class: tRNA modification. Proteins placed by automatic annotation (unreviewed entries).

Member: tRNA (guanine(46)-N(7))-methyltransferase (EC 2.1.1.33). Genes: trmB (MB14_06775, A0A150X877)
  guanosine(46) in tRNA + S-adenosyl-L-methionine = N(7)-methylguanosine(46) in tRNA + S-adenosyl-L-homocysteine [RHEA:42708]
